Organism: Oryza sativa ssp. japonica
Source: MapMan bin assignment (PLAZA 5.0)

Genes assigned to this bin (3):
- LOC4326576 (peptide deformylase 1B, chloroplastic-like)
- LOC4324565 (peptide deformylase 1A, chloroplastic-like)
- LOC9269695 (peptide deformylase 1B, chloroplastic-like)

MapMan bin: Protein biosynthesis > organelle machinery > peptide deformylation > formylmethionine deformylase (PDF)
Identifier: 17.7.6.1
Parent bin: Protein biosynthesis > organelle machinery > peptide deformylation
